A KEGG organism pathway
Organism: Corynebacterium genitalium (Prokaryotes > Bacteria > Actinomycetota > Corynebacterium)
Derived from the reference map by orthology, which does not show that the pathway is active here.

## Reaction sequence 1
Step 1: Acetyl-CoA + Oxaloacetate <=> Citrate. Citrate + CoA <=> Acetyl-CoA + H2O + Oxaloacetate (R00351, EC 2.3.3.1). Catalysed by citrate synthase: KBP53_03360.
Step 2: Citrate <=> Isocitrate. Citrate <=> cis-Aconitate + H2O (R01325, EC 4.2.1.3). Catalysed by aconitate hydratase A / 2-methylisocitrate dehydratase: acnA (KBP53_06130). Then: Isocitrate <=> cis-Aconitate + H2O (R01900, EC 4.2.1.3). Catalysed by aconitate hydratase A / 2-methylisocitrate dehydratase: acnA. Alternatively: Citrate <=> Isocitrate (R01324, EC 4.2.1.3). Catalysed by aconitate hydratase A / 2-methylisocitrate dehydratase: acnA.
Step 3: Isocitrate => 2-Oxoglutarate. Isocitrate + NADP+ <=> Oxalosuccinate + NADPH + H+ (R01899, EC 1.1.1.42). Catalysed by isocitrate dehydrogenase: KBP53_02240. Then: Oxalosuccinate <=> 2-Oxoglutarate + CO2 (R00268, EC 1.1.1.42). Catalysed by isocitrate dehydrogenase: KBP53_02240. Alternatively: Isocitrate + NADP+ <=> 2-Oxoglutarate + CO2 + NADPH + H+ (R00267, EC 1.1.1.42). Catalysed by isocitrate dehydrogenase: KBP53_02240.
Step 4: 2-Oxoglutarate + Enzyme N6-(lipoyl)lysine => [Dihydrolipoyllysine-residue succinyltransferase] S-succinyldihydrolipoyllysine. 2-Oxoglutarate + Thiamin diphosphate <=> 3-Carboxy-1-hydroxypropyl-ThPP + CO2 (R00621, EC 1.2.4.2). Catalysed by multifunctional 2-oxoglutarate metabolism enzyme: KBP53_04545. Then: 3-Carboxy-1-hydroxypropyl-ThPP + Enzyme N6-(lipoyl)lysine <=> [Dihydrolipoyllysine-residue succinyltransferase] S-succinyldihydrolipoyllysine + Thiamin diphosphate (R03316, EC 1.2.4.2). Catalysed by multifunctional 2-oxoglutarate metabolism enzyme: KBP53_04545. Alternatively: 2-Oxoglutarate + Enzyme N6-(lipoyl)lysine <=> [Dihydrolipoyllysine-residue succinyltransferase] S-succinyldihydrolipoyllysine + CO2 (R01700, EC 1.2.4.2). Catalysed by multifunctional 2-oxoglutarate metabolism enzyme: KBP53_04545.
Step 5: [Dihydrolipoyllysine-residue succinyltransferase] S-succinyldihydrolipoyllysine <=> Succinyl-CoA + Enzyme N6-(dihydrolipoyl)lysine. Succinyl-CoA + Enzyme N6-(dihydrolipoyl)lysine <=> CoA + [Dihydrolipoyllysine-residue succinyltransferase] S-succinyldihydrolipoyllysine (R02570, EC 2.3.1.61). Catalysed by multifunctional 2-oxoglutarate metabolism enzyme: KBP53_04545.
Step 6: Enzyme N6-(dihydrolipoyl)lysine <=> Enzyme N6-(lipoyl)lysine. Enzyme N6-(dihydrolipoyl)lysine + NAD+ <=> Enzyme N6-(lipoyl)lysine + NADH + H+ (R07618, EC 1.8.1.4). Catalysed by dihydrolipoyl dehydrogenase: lpdA (KBP53_01125).
Step 7: Succinyl-CoA <=> Succinate. Succinyl-CoA + Acetate <=> Acetyl-CoA + Succinate (R10343, EC 2.8.3.18). Catalysed by succinyl-CoA:acetate CoA-transferase: KBP53_09510.
Step 8: Succinate <=> Fumarate. Quinone + Succinate <=> Hydroquinone + Fumarate (R02164, EC 1.3.5.1). Catalysed by succinate dehydrogenase flavoprotein subunit: KBP53_01145; succinate dehydrogenase iron-sulfur subunit: KBP53_01150; succinate dehydrogenase cytochrome b subunit: KBP53_01140.
Step 9: Fumarate <=> (S)-Malate. (S)-Malate <=> Fumarate + H2O (R01082, EC 4.2.1.2). Catalysed by fumarate hydratase, class II: KBP53_04100.
Step 10: (S)-Malate => Oxaloacetate. (S)-Malate + NAD+ <=> Oxaloacetate + NADH + H+ (R00342, EC 1.1.1.37). Catalysed by malate dehydrogenase: KBP53_08795. Alternatively: (S)-Malate + Quinone <=> Oxaloacetate + Hydroquinone (R00361, EC 1.1.5.4). Catalysed by malate dehydrogenase (quinone): mqo (KBP53_07225).

## Reaction sequence 2
Step 1: Pyruvate + Thiamin diphosphate => 2-(alpha-Hydroxyethyl)thiamine diphosphate. Pyruvate + Thiamin diphosphate <=> 2-(alpha-Hydroxyethyl)thiamine diphosphate + CO2 (R00014, EC 1.2.4.1). Catalysed by pyruvate dehydrogenase E1 component: aceE (KBP53_08220).
Step 2: 2-(alpha-Hydroxyethyl)thiamine diphosphate + Enzyme N6-(lipoyl)lysine <=> [Dihydrolipoyllysine-residue acetyltransferase] S-acetyldihydrolipoyllysine + Thiamin diphosphate (R03270, EC 1.2.4.1). Catalysed by pyruvate dehydrogenase E1 component: aceE.
Step 3: [Dihydrolipoyllysine-residue acetyltransferase] S-acetyldihydrolipoyllysine <=> Acetyl-CoA + Enzyme N6-(dihydrolipoyl)lysine. Acetyl-CoA + Enzyme N6-(dihydrolipoyl)lysine <=> CoA + [Dihydrolipoyllysine-residue acetyltransferase] S-acetyldihydrolipoyllysine (R02569, EC 2.3.1.12). Catalysed by pyruvate dehydrogenase E2 component (dihydrolipoyllysine-residue acetyltransferase): sucB (KBP53_08020).
* Alternative to steps 1-3: Pyruvate => Acetyl-CoA. Pyruvate + CoA + NAD+ <=> Acetyl-CoA + CO2 + NADH + H+ (R00209, EC 1.2.1.104). Catalysed by pyruvate dehydrogenase E1 component: aceE; dihydrolipoyl dehydrogenase: lpdA; pyruvate dehydrogenase E2 component (dihydrolipoyllysine-residue acetyltransferase): sucB.
Step 4: Enzyme N6-(dihydrolipoyl)lysine <=> Enzyme N6-(lipoyl)lysine. Reaction R07618 (lpdA), as in step 6 of reaction sequence 1.

## Further reactions
* Oxaloacetate => Phosphoenolpyruvate. GTP + Oxaloacetate <=> GDP + Phosphoenolpyruvate + CO2 (R00431, EC 4.1.1.32). Catalysed by phosphoenolpyruvate carboxykinase (GTP): KBP53_10490.
* Oxaloacetate => Phosphoenolpyruvate. ITP + Oxaloacetate <=> IDP + Phosphoenolpyruvate + CO2 (R00726, EC 4.1.1.32). Catalysed by phosphoenolpyruvate carboxykinase (GTP): KBP53_10490.
* Pyruvate => Oxaloacetate. ATP + Pyruvate + HCO3- <=> ADP + Orthophosphate + Oxaloacetate (R00344, EC 6.4.1.1). Catalysed by pyruvate carboxylase: KBP53_02350.

Name of this pathway: Citrate cycle (TCA cycle) - Corynebacterium genitalium
KEGG pathway cgp00020
Class: Metabolism > Carbohydrate metabolism

The citrate cycle (TCA cycle, Krebs cycle) is an important aerobic pathway for the final steps of the oxidation of carbohydrates and fatty acids. The cycle starts with acetyl-CoA, the activated form of acetate, derived from glycolysis and pyruvate oxidation for carbohydrates and from beta oxidation of fatty acids. The two-carbon acetyl group in acetyl-CoA is transferred to the four-carbon compound of oxaloacetate to form the six-carbon compound of citrate. In a series of reactions two carbons in citrate are oxidized to CO2 and the reaction pathway supplies NADH for use in the oxidative phosphorylation and other metabolic processes. The pathway also supplies important precursor metabolites including 2-oxoglutarate. At the end of the cycle the remaining four-carbon part is transformed back to oxaloacetate. According to the genome sequence data, many organisms seem to lack genes for the full cycle, but contain genes for specific segments.

## Modules complete in this genome
* Citrate cycle, first carbon oxidation, oxaloacetate => 2-oxoglutarate (M00010)
* Citrate cycle, second carbon oxidation, 2-oxoglutarate => oxaloacetate (M00011)
* Gluconeogenesis, oxaloacetate => fructose-6P (M00003)
* Citrate cycle (TCA cycle, Krebs cycle) (M00009)
* Pyruvate oxidation, pyruvate => acetyl-CoA (M00307)
